Pyruvate oxidation in Dehalobacter CF

Genome GCF_000305815.1 (Clostridia); 6 of 10 orthologous groups present.

- AceF, Pyruvate/2-oxoglutarate dehydrogenase complex, dihydrolipoamide acyltransferase (E2) component (COG0508; EC 2.3.1.12): DCF50_RS01160 (WP_015042242.1, 87 aa), DCF50_RS01165 (WP_015042243.1, 89 aa)
  N(6)-[(R)-dihydrolipoyl]-L-lysyl-[protein] + acetyl-CoA = N(6)-[(R)-S(8)-acetyldihydrolipoyl]-L-lysyl-[protein] + CoA
- PorA, Pyruvate:ferredoxin oxidoreductase or related 2-oxoacid:ferredoxin oxidoreductase, alpha subunit (COG0674; EC 1.2.7.1): DCF50_RS01360 (WP_015042281.1, 1178 aa), DCF50_RS04820 (WP_015042989.1, 354 aa), DCF50_RS13525 (WP_015044771.1, 1183 aa)
  2 oxidized [2Fe-2S]-[ferredoxin] + pyruvate + CoA = 2 reduced [2Fe-2S]-[ferredoxin] + acetyl-CoA + CO2 + H(+)
- PorB, Pyruvate:ferredoxin oxidoreductase or related 2-oxoacid:ferredoxin oxidoreductase, beta subunit (COG1013; EC 1.2.7.1): DCF50_RS01360 (WP_015042281.1, 1178 aa), DCF50_RS04815 (WP_015042988.1, 247 aa), DCF50_RS13525 (WP_015044771.1, 1183 aa)
  2 oxidized [2Fe-2S]-[ferredoxin] + pyruvate + CoA = 2 reduced [2Fe-2S]-[ferredoxin] + acetyl-CoA + CO2 + H(+)
- PorG, Pyruvate:ferredoxin oxidoreductase or related 2-oxoacid:ferredoxin oxidoreductase, gamma subunit (COG1014; EC 1.2.7.1): DCF50_RS01360 (WP_015042281.1, 1178 aa), DCF50_RS01540 (WP_015042320.1, 194 aa), DCF50_RS03495 (WP_015042725.1, 198 aa), DCF50_RS04810 (WP_015042987.1, 179 aa), DCF50_RS13525 (WP_015044771.1, 1183 aa)
  2 oxidized [2Fe-2S]-[ferredoxin] + pyruvate + CoA = 2 reduced [2Fe-2S]-[ferredoxin] + acetyl-CoA + CO2 + H(+)
- PorD, Pyruvate:ferredoxin oxidoreductase or related 2-oxoacid:ferredoxin oxidoreductase, delta subunit (COG1144; EC 1.2.7.1): DCF50_RS01360 (WP_015042281.1, 1178 aa)
  2 oxidized [2Fe-2S]-[ferredoxin] + pyruvate + CoA = 2 reduced [2Fe-2S]-[ferredoxin] + acetyl-CoA + CO2 + H(+)
- PflD, Pyruvate-formate lyase (COG1882; EC 2.3.1.54): DCF50_RS11290 (WP_015044321.1, 744 aa)
  formate + acetyl-CoA = pyruvate + CoA
Not found in this genome: AcoB (COG0022), AcoA (COG1071), AceE (COG2609), PDC1 (COG3961)
